# Purine metabolism - Thiocapsa bogorovii
KEGG pathway tbog00230
Organism: Thiocapsa bogorovii (Prokaryotes > Bacteria > other Gammaproteobacteria > Thiocapsa)
Derived from the reference map by orthology, which does not show that the pathway is active here.
Class: Metabolism > Nucleotide metabolism

## De novo purine biosynthesis, PRPP + glutamine => IMP (module M00048, complete in this genome)
Step 1: 5-Phospho-alpha-D-ribose 1-diphosphate + L-Glutamine => 5-Phosphoribosylamine. 5-Phosphoribosylamine + Diphosphate + L-Glutamate <=> L-Glutamine + 5-Phospho-alpha-D-ribose 1-diphosphate + H2O (R01072, EC 2.4.2.14). Catalysed by amidophosphoribosyltransferase: purF (LT988_21415).
Step 2: 5-Phosphoribosylamine => 5'-Phosphoribosylglycinamide. ATP + 5-Phosphoribosylamine + Glycine <=> ADP + Orthophosphate + 5'-Phosphoribosylglycinamide (R04144, EC 6.3.4.13). Catalysed by phosphoribosylamine---glycine ligase: purD (LT988_10430).
Step 3: 5'-Phosphoribosylglycinamide => 5'-Phosphoribosyl-N-formylglycinamide. 10-Formyltetrahydrofolate + 5'-Phosphoribosylglycinamide <=> Tetrahydrofolate + 5'-Phosphoribosyl-N-formylglycinamide (R04325, EC 2.1.2.2). Catalysed by phosphoribosylglycinamide formyltransferase 1: purN (LT988_01140). Alternatively: Formate + ATP + 5'-Phosphoribosylglycinamide <=> ADP + Orthophosphate + 5'-Phosphoribosyl-N-formylglycinamide (R06974, EC 6.3.1.21). Catalysed by phosphoribosylglycinamide formyltransferase 2: purT (LT988_07430).
Step 4: 5'-Phosphoribosyl-N-formylglycinamide => 2-(Formamido)-N1-(5'-phosphoribosyl)acetamidine. ATP + 5'-Phosphoribosyl-N-formylglycinamide + L-Glutamine + H2O <=> ADP + Orthophosphate + 2-(Formamido)-N1-(5'-phosphoribosyl)acetamidine + L-Glutamate (R04463, EC 6.3.5.3). Catalysed by phosphoribosylformylglycinamidine synthase: purL (LT988_03210).
Step 5: 2-(Formamido)-N1-(5'-phosphoribosyl)acetamidine => Aminoimidazole ribotide. ATP + 2-(Formamido)-N1-(5'-phosphoribosyl)acetamidine <=> ADP + Orthophosphate + Aminoimidazole ribotide (R04208, EC 6.3.3.1). Catalysed by phosphoribosylformylglycinamidine cyclo-ligase: purM (LT988_01135).
Step 6: Aminoimidazole ribotide => 5-Carboxyamino-1-(5-phospho-D-ribosyl)imidazole. ATP + Aminoimidazole ribotide + HCO3- <=> ADP + Orthophosphate + 5-Carboxyamino-1-(5-phospho-D-ribosyl)imidazole (R07404, EC 6.3.4.18). Catalysed by 5-(carboxyamino)imidazole ribonucleotide synthase: purK (LT988_11090).
Step 7: 5-Carboxyamino-1-(5-phospho-D-ribosyl)imidazole <=> 1-(5-Phospho-D-ribosyl)-5-amino-4-imidazolecarboxylate (R07405, EC 5.4.99.18). Catalysed by 5-(carboxyamino)imidazole ribonucleotide mutase: purE (LT988_11085).
Step 8: 1-(5-Phospho-D-ribosyl)-5-amino-4-imidazolecarboxylate <=> 1-(5'-Phosphoribosyl)-5-amino-4-(N-succinocarboxamide)-imidazole. ATP + 1-(5-Phospho-D-ribosyl)-5-amino-4-imidazolecarboxylate + L-Aspartate <=> ADP + Orthophosphate + 1-(5'-Phosphoribosyl)-5-amino-4-(N-succinocarboxamide)-imidazole (R04591, EC 6.3.2.6). Catalysed by phosphoribosylaminoimidazole-succinocarboxamide synthase: LT988_19470.
Step 9: 1-(5'-Phosphoribosyl)-5-amino-4-(N-succinocarboxamide)-imidazole <=> 1-(5'-Phosphoribosyl)-5-amino-4-imidazolecarboxamide. 1-(5'-Phosphoribosyl)-5-amino-4-(N-succinocarboxamide)-imidazole <=> Fumarate + 1-(5'-Phosphoribosyl)-5-amino-4-imidazolecarboxamide (R04559, EC 4.3.2.2). Catalysed by adenylosuccinate lyase: purB (LT988_17110).
Step 10: 1-(5'-Phosphoribosyl)-5-amino-4-imidazolecarboxamide => 1-(5'-Phosphoribosyl)-5-formamido-4-imidazolecarboxamide. 10-Formyltetrahydrofolate + 1-(5'-Phosphoribosyl)-5-amino-4-imidazolecarboxamide <=> Tetrahydrofolate + 1-(5'-Phosphoribosyl)-5-formamido-4-imidazolecarboxamide (R04560, EC 2.1.2.3). Catalysed by phosphoribosylaminoimidazolecarboxamide formyltransferase / IMP cyclohydrolase: purH (LT988_10420).
Step 11: 1-(5'-Phosphoribosyl)-5-formamido-4-imidazolecarboxamide <=> IMP. IMP + H2O <=> 1-(5'-Phosphoribosyl)-5-formamido-4-imidazolecarboxamide (R01127, EC 3.5.4.10). Catalysed by phosphoribosylaminoimidazolecarboxamide formyltransferase / IMP cyclohydrolase: purH.

## Guanine ribonucleotide biosynthesis, IMP => GDP,GTP (module M00050, complete in this genome)
Step 1: IMP => Xanthosine 5'-phosphate. IMP + NAD+ + H2O <=> Xanthosine 5'-phosphate + NADH + H+ (R01130, EC 1.1.1.205). Catalysed by IMP dehydrogenase: guaB (LT988_08735).
Step 2: Xanthosine 5'-phosphate => GMP. ATP + Xanthosine 5'-phosphate + Ammonia <=> AMP + Diphosphate + GMP (R01230, EC 6.3.5.2). Catalysed by GMP synthase (glutamine-hydrolysing): guaA (LT988_08740). Alternatively: ATP + Xanthosine 5'-phosphate + L-Glutamine + H2O <=> AMP + Diphosphate + GMP + L-Glutamate (R01231, EC 6.3.5.2). Catalysed by GMP synthase (glutamine-hydrolysing): guaA.
Step 3: GMP <=> GDP. ATP + GMP <=> ADP + GDP (R00332, EC 2.7.4.8). Catalysed by guanylate kinase: gmk (LT988_13350).
Step 4: GDP <=> GTP. ATP + GDP <=> ADP + GTP (R00330, EC 2.7.4.6). Catalysed by nucleoside-diphosphate kinase: ndk (LT988_16325).

## Adenine ribonucleotide biosynthesis, IMP => ADP,ATP (module M00049, complete in this genome)
Step 1: IMP => N6-(1,2-Dicarboxyethyl)-AMP. GTP + IMP + L-Aspartate <=> GDP + Orthophosphate + N6-(1,2-Dicarboxyethyl)-AMP (R01135, EC 6.3.4.4). Catalysed by adenylosuccinate synthase: LT988_23620.
Step 2: N6-(1,2-Dicarboxyethyl)-AMP => AMP. N6-(1,2-Dicarboxyethyl)-AMP <=> Fumarate + AMP (R01083, EC 4.3.2.2). Catalysed by adenylosuccinate lyase: purB.
Step 3: AMP <=> ADP. ATP + AMP <=> 2 ADP (R00127, EC 2.7.4.3). Catalysed by adenylate kinase: adk (LT988_18945).
Step 4: ADP <=> ATP. ATP + NDP <=> ADP + Nucleoside triphosphate (R00331, EC 2.7.4.6). Catalysed by nucleoside-diphosphate kinase: ndk.

## Deoxyribonucleotide biosynthesis, ADP/GDP/CDP/UDP => dATP/dGTP/dCTP/dUTP (module M00053, complete in this genome)
Step 1: ADP => dADP. dADP + Thioredoxin disulfide + H2O <=> Thioredoxin + ADP (R02017, EC 1.17.4.1). Catalysed by ribonucleoside-diphosphate reductase alpha chain: LT988_04745, LT988_19930; ribonucleoside-diphosphate reductase beta chain: LT988_02970.
Step 2: dADP <=> dATP. ATP + dADP <=> ADP + dATP (R01137, EC 2.7.4.6). Catalysed by nucleoside-diphosphate kinase: ndk.
Step 3: New starting compound: GDP => dGDP. dGDP + Thioredoxin disulfide + H2O <=> GDP + Thioredoxin (R02019, EC 1.17.4.1). Catalysed by ribonucleoside-diphosphate reductase alpha chain: LT988_04745, LT988_19930; ribonucleoside-diphosphate reductase beta chain: LT988_02970.
Step 4: dGDP <=> dGTP. ATP + dGDP <=> ADP + dGTP (R01857, EC 2.7.4.6). Catalysed by nucleoside-diphosphate kinase: ndk.
Step 5: New starting compound: CDP => dCDP. dCDP + Thioredoxin disulfide + H2O <=> Thioredoxin + CDP (R02024, EC 1.17.4.1). Catalysed by ribonucleoside-diphosphate reductase alpha chain: LT988_04745, LT988_19930; ribonucleoside-diphosphate reductase beta chain: LT988_02970.
Step 6: dCDP => dCTP. ATP + dCDP <=> ADP + dCTP (R02326, EC 2.7.4.6). Catalysed by nucleoside-diphosphate kinase: ndk.
Step 7: New starting compound: UDP => dUDP. dUDP + Thioredoxin disulfide + H2O <=> Thioredoxin + UDP (R02018, EC 1.17.4.1). Catalysed by ribonucleoside-diphosphate reductase alpha chain: LT988_04745, LT988_19930; ribonucleoside-diphosphate reductase beta chain: LT988_02970.
Step 8: dUDP => dUTP. ATP + dUDP <=> ADP + dUTP (R02331, EC 2.7.4.6). Catalysed by nucleoside-diphosphate kinase: ndk.

## Adenine ribonucleotide degradation, AMP => Urate (module M00958, partly present)
Step 1: AMP => IMP. Reaction R00181. No gene is listed for this step.
Step 2: IMP => Inosine. IMP + H2O <=> Inosine + Orthophosphate (R01126, EC 3.1.3.5, 3.1.3.-). Catalysed by 5'-nucleotidase: LT988_00565; 5'/3'-nucleotidase: surE (LT988_18860); 5'-nucleotidase / UDP-sugar diphosphatase: LT988_16345, LT988_22820; GMP/IMP 5'-nucleotidase: yrfG (LT988_13730).
Step 3: From the substrate of step 1: AMP => Adenosine. AMP + H2O <=> Adenosine + Orthophosphate (R00183, EC 3.1.3.5). Catalysed by 5'-nucleotidase: LT988_00565; 5'/3'-nucleotidase: surE; 5'-nucleotidase / UDP-sugar diphosphatase: LT988_16345, LT988_22820.
Step 4: Adenosine => Inosine. Adenosine + H2O <=> Inosine + Ammonia (R01560, EC 3.5.4.4). Catalysed by purine-nucleoside/S-methyl-5'-thioadenosine phosphorylase / adenosine deaminase: pgeF (LT988_08430).
Step 5: Inosine <=> Hypoxanthine. Inosine + Orthophosphate <=> Hypoxanthine + alpha-D-Ribose 1-phosphate (R01863, EC 2.4.2.1). Catalysed by purine-nucleoside/S-methyl-5'-thioadenosine phosphorylase / adenosine deaminase: pgeF.
Step 6: Hypoxanthine => Xanthine. Reaction R01768 or R01769. No gene is listed for this step.
Step 7: Xanthine => Urate. Reaction R02103 or R02107. No gene is listed for this step.

## Guanine ribonucleotide degradation, GMP => Urate (module M00959, partly present)
Step 1: GMP => Guanosine. GMP + H2O <=> Guanosine + Orthophosphate (R01227, EC 3.1.3.5, 3.1.3.-). Catalysed by 5'-nucleotidase: LT988_00565; 5'/3'-nucleotidase: surE; 5'-nucleotidase / UDP-sugar diphosphatase: LT988_16345, LT988_22820; GMP/IMP 5'-nucleotidase: yrfG.
Step 2: Guanosine <=> Guanine. Guanosine + Orthophosphate <=> Guanine + alpha-D-Ribose 1-phosphate (R02147, EC 2.4.2.1). Catalysed by purine-nucleoside/S-methyl-5'-thioadenosine phosphorylase / adenosine deaminase: pgeF.
Step 3: Guanine => Xanthine. Reaction R01676. No gene is listed for this step.
Step 4: Xanthine => Urate. Reaction R02103 or R02107. No gene is listed for this step.

## Further reactions
D-Ribose 5-phosphate => 5-Phospho-alpha-D-ribose 1-diphosphate. ATP + D-Ribose 5-phosphate <=> AMP + 5-Phospho-alpha-D-ribose 1-diphosphate (R01049, EC 2.7.6.1). Catalysed by ribose-phosphate pyrophosphokinase: LT988_20335.
Hypoxanthine => IMP. IMP + Diphosphate <=> Hypoxanthine + 5-Phospho-alpha-D-ribose 1-diphosphate (R01132, EC 2.4.2.8). Catalysed by hypoxanthine phosphoribosyltransferase: LT988_00885.
dAMP <=> dADP. ATP + dAMP <=> ADP + dADP (R01547, EC 2.7.4.3). Catalysed by adenylate kinase: adk.
dAMP <=> Deoxyadenosine. dAMP + H2O <=> Deoxyadenosine + Orthophosphate (R02088, EC 3.1.3.5). Catalysed by 5'-nucleotidase: LT988_00565; 5'/3'-nucleotidase: surE; 5'-nucleotidase / UDP-sugar diphosphatase: LT988_16345, LT988_22820.
Adenosine <=> Adenine. Adenosine + Orthophosphate <=> Adenine + alpha-D-Ribose 1-phosphate (R01561, EC 2.4.2.1). Catalysed by purine-nucleoside/S-methyl-5'-thioadenosine phosphorylase / adenosine deaminase: pgeF.
Xanthine => Xanthosine 5'-phosphate. Xanthosine 5'-phosphate + Diphosphate <=> Xanthine + 5-Phospho-alpha-D-ribose 1-diphosphate (R02142, EC 2.4.2.8). Catalysed by hypoxanthine phosphoribosyltransferase: LT988_00885.
Xanthosine 5'-phosphate => Xanthosine. Xanthosine 5'-phosphate + H2O <=> Xanthosine + Orthophosphate (R02719, EC 3.1.3.5). Catalysed by 5'-nucleotidase: LT988_00565; 5'/3'-nucleotidase: surE; 5'-nucleotidase / UDP-sugar diphosphatase: LT988_16345, LT988_22820.
Urea => HCO3- + Ammonia. Urea + 2 H2O <=> HCO3- + 2 Ammonia (R13420, EC 3.5.1.5). Catalysed by urease subunit alpha: ureC (LT988_13775); urease subunit beta: LT988_13770; urease subunit gamma: ureA (LT988_13765).
P1,P4-Bis(5'-adenosyl)tetraphosphate => ADP. P1,P4-Bis(5'-adenosyl)tetraphosphate + H2O <=> 2 ADP (R00125, EC 3.6.1.41). Catalysed by bis(5'-nucleosyl)-tetraphosphatase (symmetrical): LT988_14930.
ATP => AMP. ATP + H2O <=> AMP + Diphosphate (R00087, EC 3.6.1.9). Catalysed by nucleoside triphosphate diphosphatase: mazG (LT988_03180).
ATP => 3',5'-Cyclic AMP. ATP <=> 3',5'-Cyclic AMP + Diphosphate (R00089, EC 4.6.1.1). Catalysed by adenylate cyclase: LT988_13645, LT988_24115.
3',5'-Cyclic AMP => AMP. 3',5'-Cyclic AMP + H2O <=> AMP (R00191, EC 3.1.4.53). Catalysed by 3',5'-cyclic-AMP phosphodiesterase: cpdA (LT988_22700).
ATP => dATP. ATP + Formate <=> dATP + CO2 + H2O (R11634, EC 1.1.98.6). Catalysed by ribonucleoside-triphosphate reductase (formate): LT988_09780.
Guanine => GMP. GMP + Diphosphate <=> Guanine + 5-Phospho-alpha-D-ribose 1-diphosphate (R01229, EC 2.4.2.8). Catalysed by hypoxanthine phosphoribosyltransferase: LT988_00885.
dGTP => dGMP. dGTP + H2O <=> dGMP + Diphosphate (R01855, EC 3.6.1.-). Catalysed by XTP/dITP diphosphohydrolase: rdgB (LT988_13320).
dGMP <=> Deoxyguanosine. dGMP + H2O <=> Deoxyguanosine + Orthophosphate (R01968, EC 3.1.3.5). Catalysed by 5'-nucleotidase: LT988_00565; 5'/3'-nucleotidase: surE; 5'-nucleotidase / UDP-sugar diphosphatase: LT988_16345, LT988_22820.
dGMP <=> dGDP. ATP + dGMP <=> ADP + dGDP (R02090, EC 2.7.4.8). Catalysed by guanylate kinase: gmk.
N6-Succino-2-amino-2'-deoxyadenylate => dZMP. N6-Succino-2-amino-2'-deoxyadenylate <=> dZMP + Fumarate (R12851, EC 4.3.2.2). Catalysed by adenylosuccinate lyase: purB.
dZMP => dZDP. dZMP + ATP <=> dZDP + ADP (R12852, EC 2.7.4.8). Catalysed by guanylate kinase: gmk.
dZDP => dZTP. dZDP + ATP <=> dZTP + ADP (R12853, EC 2.7.4.6). Catalysed by nucleoside-diphosphate kinase: ndk.
GTP => GMP. GTP + H2O <=> GMP + Diphosphate (R00426, EC 3.6.1.9). Catalysed by nucleoside triphosphate diphosphatase: mazG.
GTP => Guanosine 3'-diphosphate 5'-triphosphate. ATP + GTP <=> AMP + Guanosine 3'-diphosphate 5'-triphosphate (R00429, EC 2.7.6.5). Catalysed by GTP pyrophosphokinase: LT988_12225; GTP diphosphokinase / guanosine-3',5'-bis(diphosphate) 3'-diphosphatase: LT988_13360.
Guanosine 3'-diphosphate 5'-triphosphate <=> Guanosine 3',5'-bis(diphosphate). Guanosine 3'-diphosphate 5'-triphosphate + H2O <=> Guanosine 3',5'-bis(diphosphate) + Orthophosphate (R03409, EC 3.6.1.11, 3.6.1.40). Catalysed by exopolyphosphatase / guanosine-5'-triphosphate,3'-diphosphate pyrophosphatase: LT988_09590.
Guanosine 3',5'-bis(diphosphate) <=> GDP. Guanosine 3',5'-bis(diphosphate) + H2O <=> GDP + Diphosphate (R00336, EC 3.1.7.2). Catalysed by GTP diphosphokinase / guanosine-3',5'-bis(diphosphate) 3'-diphosphatase: LT988_13360.
GTP => 3',5'-Cyclic GMP. GTP <=> 3',5'-Cyclic GMP + Diphosphate (R00434, EC 4.6.1.1). Catalysed by adenylate cyclase: LT988_13645, LT988_24115.
GTP => dGTP. GTP + Formate <=> dGTP + CO2 + H2O (R11633, EC 1.1.98.6). Catalysed by ribonucleoside-triphosphate reductase (formate): LT988_09780.
IDP <=> ITP. ATP + IDP <=> ADP + ITP (R00722, EC 2.7.4.6). Catalysed by nucleoside-diphosphate kinase: ndk.
ITP => IMP. ITP + H2O <=> IMP + Diphosphate (R00720, EC 3.6.1.66). Catalysed by XTP/dITP diphosphohydrolase: rdgB; nucleoside triphosphate diphosphatase: mazG.
ADP-ribose => D-Ribose 5-phosphate. ADP-ribose + H2O <=> AMP + D-Ribose 5-phosphate (R01054, EC 3.6.1.13, 3.6.1.-). Catalysed by ADP-ribose diphosphatase: LT988_16940; ADP compounds hydrolase: nudE (LT988_13735).
alpha-D-Ribose 1-phosphate <=> D-Ribose 5-phosphate (R01057, EC 5.4.2.2). Catalysed by phosphoglucomutase: LT988_18935, pgm (LT988_25110); phosphomannomutase / phosphoglucomutase: LT988_13275.
XTP => Xanthosine 5'-phosphate. XTP + H2O <=> Xanthosine 5'-phosphate + Diphosphate (R02720, EC 3.6.1.66). Catalysed by XTP/dITP diphosphohydrolase: rdgB.
dIDP <=> dITP. ATP + dIDP <=> ADP + dITP (R03530, EC 2.7.4.6). Catalysed by nucleoside-diphosphate kinase: ndk.
dITP => 2'-Deoxyinosine 5'-phosphate. dITP + H2O <=> 2'-Deoxyinosine 5'-phosphate + Diphosphate (R03531, EC 3.6.1.66). Catalysed by XTP/dITP diphosphohydrolase: rdgB.
3'-AMP => Adenosine. 3'-AMP + H2O <=> Adenosine + Orthophosphate (R01562, EC 3.1.3.6). Catalysed by 5'/3'-nucleotidase: surE.
Guanosine 3'-phosphate => Guanosine. Guanosine 3'-phosphate + H2O <=> Guanosine + Orthophosphate (R02148, EC 3.1.3.6). Catalysed by 5'/3'-nucleotidase: surE.
Sulfate => Adenylyl sulfate. ATP + Sulfate <=> Diphosphate + Adenylyl sulfate (R00529, EC 2.7.7.4). Catalysed by sulfate adenylyltransferase: sat (LT988_21940).
Adenylyl sulfate => 3'-Phosphoadenylyl sulfate. ATP + Adenylyl sulfate <=> ADP + 3'-Phosphoadenylyl sulfate (R00509, EC 2.7.1.25). Catalysed by adenylylsulfate kinase: cysC (LT988_22110).

## Other genes on the map
LT988_23980: CYTH domain-containing protein

## Modules complete in this genome
De novo purine biosynthesis, PRPP + glutamine => IMP (M00048)
Adenine ribonucleotide biosynthesis, IMP => ADP,ATP (M00049)
Guanine ribonucleotide biosynthesis, IMP => GDP,GTP (M00050)
Deoxyribonucleotide biosynthesis, ADP/GDP/CDP/UDP => dATP/dGTP/dCTP/dUTP (M00053)
PRPP biosynthesis, ribose-5P => PRPP (M00005)
